Pyrimidine metabolism in Actinospica robiniae DSM 44927
Subsystem of EMBL GEMs Actinospica robiniae DSM 44927, a genome-scale metabolic model of Actinospica robiniae DSM 44927. It holds 3 reactions and 2 genes.
The model file names no subsystems; reactions are grouped by the subsystem or pathway that their identifiers have in BiGG, VMH, KEGG or MetaCyc, so a group may be only a fragment of its pathway.

1. DCTP deaminase, EC 3.5.4.13
   CTP + H+ + H2O => Ammonium + UTP  (cytosol)
   Genes: WP_034276720.1

2. Pyrimidine-nucleoside phosphorylase (cytosine), EC 2.4.2.2
   Cytosine + Alpha-D-Ribose 1-phosphate => Cytidine + Phosphate  (cytosol)

3. Thymidylate synthase (FAD dependent), EC 2.1.1.148
   DUMP + H+ + 5,10-Methylenetetrahydrofolate + NADPH => DTMP + NADP+ + 5,6,7,8-Tetrahydrofolate  (cytosol)
   Genes: WP_084316447.1

Genes: WP_034276720.1, WP_084316447.1